# Protein homeostasis > proteolysis > serine-type peptidase activities > S1-class protease (Deg)

Organism: Petunia axillaris
Source: MapMan bin assignment (PLAZA 5.0)

Genes assigned to this bin (12):
Peaxi162Scf00496g00075, Peaxi162Scf00118g00223, Peaxi162Scf00129g01121, Peaxi162Scf00344g00048, Peaxi162Scf01100g00118, Peaxi162Scf00849g00006, Peaxi162Scf00067g00415, Peaxi162Scf01039g00110, Peaxi162Scf00317g00115, Peaxi162Scf00777g00053, Peaxi162Scf00003g00013, Peaxi162Scf00700g00067

Identifier: 19.4.2.3
Parent bin: Protein homeostasis > proteolysis > serine-type peptidase activities
